IMP biosynthesis via salvage pathway in Priestia veravalensis

Class: Purine metabolism. Proteins placed by automatic annotation (unreviewed entries).

Sub-pathway: IMP from hypoxanthine
Step 1 of 1: hypoxanthine phosphoribosyltransferase (EC 2.4.2.8). Genes: AS180_17165 (A0A0V8JI24)
  GMP + diphosphate = guanine + 5-phospho-alpha-D-ribose 1-diphosphate [RHEA:25424]
  IMP + diphosphate = hypoxanthine + 5-phospho-alpha-D-ribose 1-diphosphate [RHEA:17973]
